Organism: Agathobaculum NTUH-O15-33, genome GCF_033193315.1 (Clostridia); 6 of 10 orthologous groups of one pathway present.

- ThrA, Homoserine dehydrogenase (COG0460; EC 1.1.1.3): RWV98_RS13320 (WP_317861329.1, 403 aa)
  (1) L-homoserine + NAD(+) = L-aspartate 4-semialdehyde + NADH + H(+). (2) L-homoserine + NADP(+) = L-aspartate 4-semialdehyde + NADPH + H(+)
- MetA, Homoserine O-succinyltransferase (COG1897; EC 2.3.1.46): RWV98_RS10910 (WP_280961172.1, 304 aa)
  L-homoserine + succinyl-CoA = O-succinyl-L-homoserine + CoA
- MET17, O-acetylhomoserine sulfhydrylase (COG2873; EC 2.5.1.49): RWV98_RS11280 (WP_317860794.1, 431 aa), RWV98_RS14695 (WP_280962667.1, 422 aa)
  O-acetyl-L-homoserine + methanethiol = L-methionine + acetate + H(+)
- MetH1, Methionine synthase I (cobalamin-dependent), methyltransferase domain (COG0646; EC 2.1.1.13): RWV98_RS09870 (WP_317865595.1, 788 aa)
  (6S)-5-methyl-5,6,7,8-tetrahydrofolate + L-homocysteine = (6S)-5,6,7,8-tetrahydrofolate + L-methionine
- MetH2, Methionine synthase I, cobalamin-binding domain (COG1410; EC 2.1.1.13): RWV98_RS09870 (WP_317865595.1, 788 aa)
  (6S)-5-methyl-5,6,7,8-tetrahydrofolate + L-homocysteine = (6S)-5,6,7,8-tetrahydrofolate + L-methionine
- MetK, S-adenosylmethionine synthetase (COG0192; EC 2.5.1.6): RWV98_RS07045 (WP_317864794.1, 260 aa), RWV98_RS15050 (WP_280961803.1, 395 aa)
  L-methionine + ATP + H2O = S-adenosyl-L-methionine + phosphate + diphosphate
Not found in this genome: MetC (COG0626), MET2 (COG2021), MetE (COG0620), MetK2 (COG1812)

Pathway or system: Methionine biosynthesis.
